DTDP-L-rhamnose biosynthesis in Pedobacter psychroterrae

Class: Carbohydrate biosynthesis. Proteins placed by automatic annotation (unreviewed entries).

Member: dTDP-4-dehydrorhamnose 3,5-epimerase (EC 5.1.3.13). Genes: rfbC (EZ437_01350, A0A4R0NNX6)
  dTDP-4-dehydro-6-deoxy-alpha-D-glucose = dTDP-4-dehydro-beta-L-rhamnose [RHEA:16969]
Member: dTDP-4-dehydrorhamnose reductase (EC 1.1.1.133). Genes: EZ437_21230 (A0A4R0NBT7)
  dTDP-beta-L-rhamnose + NADP(+) = dTDP-4-dehydro-beta-L-rhamnose + NADPH + H(+) [RHEA:21796]
